CDP-diacylglycerol biosynthesis in Legionella steelei

Class: Phospholipid metabolism. Proteins placed by automatic annotation (unreviewed entries).

Sub-pathway: CDP-diacylglycerol from sn-glycerol 3-phosphate
Step 3 of 3: phosphatidate cytidylyltransferase (EC 2.7.7.41). Genes: cdsA (Lste_1865, A0A0W0ZIY2)
  a 1,2-diacyl-sn-glycero-3-phosphate + CTP + H(+) = a CDP-1,2-diacyl-sn-glycerol + diphosphate [RHEA:16229]
